ADP-L-glycero-beta-D-manno-heptose biosynthesis in Faunimonas pinastri

Class: Nucleotide-sugar biosynthesis. Proteins placed by automatic annotation (unreviewed entries).

Sub-pathway: ADP-L-glycero-beta-D-manno-heptose from D-glycero-beta-D-manno-heptose 7-phosphate
Step 3 of 4: D-glycero-beta-D-manno-heptose 1-phosphate adenylyltransferase (EC 2.7.7.70); D-glycero-beta-D-manno-heptose-7-phosphate kinase (EC 2.7.1.167). Genes: hldE (SAMN05216548_12127, A0A1H9PN82)
  D-glycero-beta-D-manno-heptose 1-phosphate + ATP + H(+) = ADP-D-glycero-beta-D-manno-heptose + diphosphate [RHEA:27465]
  D-glycero-beta-D-manno-heptose 7-phosphate + ATP = D-glycero-beta-D-manno-heptose 1,7-bisphosphate + ADP + H(+) [RHEA:27473]
